MapMan bin: Protein biosynthesis > mRNA quality control > NGD No-Go Decay > peptidyl-tRNA hydrolase (VMS1)
Species: Oropetium thomaeum
Database: MapMan bin assignment (PLAZA 5.0)
Identifier: 17.3.3.3
Parent bin: Protein biosynthesis > mRNA quality control > NGD No-Go Decay

Genes assigned to this bin (1):
- Ot_Chr6_gn36984
